2021364.4 (emmamglass/Gardnerella_Pangenome): Tyrosine metabolism
Organism: Bifidobacteriaceae bacterium N170
5 reactions and 5 genes.
The model file names no subsystems; reactions are grouped by the subsystem or pathway that their identifiers have in BiGG, VMH, KEGG or MetaCyc, so a group may be only a fragment of its pathway.
The model names genes by KEGG entries, such as gvg:HMPREF0421_20841. These are probably homologs, not this organism's own genes.

reaction | equation | compartment | EC | gene rule | PMID
3,4-Dihydroxyphenylglycolaldehyde Reductase | 3,4-Dihydroxymandelaldehyde + NADH + H+ <=> 3,4-Dihydroxyphenylethyleneglycol + NAD | cytosol | 1.1.1.1 | gvg:HMPREF0421_20841 or gvh:HMPREF9231_0240 | -
3-(4-Hydroxyphenyl)pyruvate keto-enol-isomerase | p-hydroxyphenylpyruvate => 4-Hydroxy-enol-phenylpyruvate | cytosol | 5.3.2.1 | sye:Syncc9902_1470 | -
3,4-Dihydroxy-L-Phenylalanine:Oxygen 4,5-Oxidoreductase (Recyclizing) | L-Dopa + O2 => 4-(L-Alanin-3-yl)-2-hydroxy-cis,cis-muconate 6-semialdehyde + H+ | cytosol | 1.13.11.-, 1.13.11.29 | mtv:RVBD_0781 | -
5-Oxopent-3-ene-1,2,5-tricarboxylate carboxy-lyase | 5-Carboxy-2-oxohept-3-enedioate + H+ => 2-Hydroxyhepta-2,4-dienedioate + CO2 | cytosol | 4.1.1.68 | aad:TC41_0457 | -
rxn02885 | 2-Oxohept-3-enedioate <=> 2-Hydroxyhepta-2,4-dienedioate | cytosol | 5.3.2.M1, 5.3.3.- | aad:TC41_0457 | -